Siroheme biosynthesis in Henningerozyma blattae CBS 6284

Class: Porphyrin-containing compound metabolism. Proteins placed by automatic annotation (unreviewed entries).

Other members. Genes: TBLA0F02410 (TBLA_0F02410, I2H5X9)
